Organism: Musa acuminata
Source: MapMan bin assignment (PLAZA 5.0)

Genes assigned to this bin (1):
- Ma09_g25900

MapMan bin: Solute transport > carrier-mediated transport > plastidial nitrite transporter (NITR2)
Identifier: 24.2.23
Parent bin: Solute transport > carrier-mediated transport
